Isopentenyl diphosphate biosynthesis via DXP pathway in Leucobacter insecticola

Class: Isoprenoid biosynthesis. Proteins placed by automatic annotation (unreviewed entries).

Sub-pathway: isopentenyl diphosphate from 1-deoxy-D-xylulose 5-phosphate
Step 1 of 6: 1-deoxy-D-xylulose-5-phosphate reductoisomerase (EC 1.1.1.267). Genes: dxr (G7067_12960, A0A6G8FL81)
  2-C-methyl-D-erythritol 4-phosphate + NADP(+) = 1-deoxy-D-xylulose 5-phosphate + NADPH + H(+) [RHEA:13717]
Step 2 of 6: 2-C-methyl-D-erythritol 4-phosphate cytidylyltransferase (EC 2.7.7.60). Genes: ispD (G7067_00560, A0A6G8FFK9)
  2-C-methyl-D-erythritol 4-phosphate + CTP + H(+) = 4-CDP-2-C-methyl-D-erythritol + diphosphate [RHEA:13429]
Step 4 of 6: 2-C-methyl-D-erythritol 2,4-cyclodiphosphate synthase (EC 4.6.1.12). Genes: ispF (G7067_00565, A0A6G8FFY5)
  4-CDP-2-C-methyl-D-erythritol 2-phosphate = 2-C-methyl-D-erythritol 2,4-cyclic diphosphate + CMP [RHEA:23864]
Step 5 of 6: (E)-4-hydroxy-3-methylbut-2-enyl-diphosphate synthase (flavodoxin) (EC 1.17.7.3). Genes: ispG (G7067_12930, A0A6G8FN01)
  (2E)-4-hydroxy-3-methylbut-2-enyl diphosphate + oxidized [flavodoxin] + H2O + 2 H(+) = 2-C-methyl-D-erythritol 2,4-cyclic diphosphate + reduced [flavodoxin] [RHEA:43604]
